Pathway: Various types of N-glycan biosynthesis - Podarcis raffonei (Aeolian wall lizard)
KEGG pathway praf00513
Organism: Podarcis raffonei (Aeolian wall lizard) (Eukaryotes > Animals > Reptiles > Squamata)
Projected from a reference pathway through KEGG orthologs, so not all of it need apply to this organism.
Class: Metabolism > Glycan biosynthesis and metabolism

Reactions
- (Glc)3 (GlcNAc)2 (Man)9 (PP-Dol)1 + Protein asparagine => Dolichyl diphosphate + (Glc)3 (GlcNAc)2 (Man)9 (Asn)1. Protein asparagine + G00008 <=> Dolichyl diphosphate + G00009 (R05976, EC 2.4.99.18). Catalysed by dolichyl-diphosphooligosaccharide---protein glycosyltransferase subunit 4: OST4 (128411655); dolichyl-diphosphooligosaccharide---protein glycosyltransferase: STT3A (128402592), STT3B (128423918); dolichyl-diphosphooligosaccharide---protein glycosyltransferase subunit 1 (ribophorin I): RPN1 (128408356); dolichyl-diphosphooligosaccharide---protein glycosyltransferase subunit 2 (ribophorin II): RPN2 (128416373); dolichyl-diphosphooligosaccharide---protein glycosyltransferase subunit DAD1/OST2: DAD1 (128399596); dolichyl-diphosphooligosaccharide---protein glycosyltransferase subunit DDOST/WBP1: DDOST (128419905); dolichyl-diphosphooligosaccharide---protein glycosyltransferase subunit MAGT1/TUSC3: MAGT1 (128406371), TUSC3 (128420719); oligosaccharyltransferase complex subunit OSTC: OSTC (128421276); transmembrane protein 258: TMEM258 (128417705); dolichyl-diphosphooligosaccharide--protein glycosyltransferase subunit KCP2: KRTCAP2 (128403563).
- (GlcNAc)2 (Man)9 (Asn)1 => (GlcNAc)2 (Man)8 (Asn)1. H2O + G00011 <=> D-Mannose + G10694 (R06722, EC 3.2.1.209). Catalysed by endoplasmic reticulum Man9GlcNAc2 1,2-alpha-mannosidase: MAN1B1 (128406399).
- (GlcNAc)2 (Man)8 (Asn)1 => (GlcNAc)2 (Man)5 (Asn)1. G10694 + 3 H2O <=> G00012 + 3 D-Mannose (R12479, EC 3.2.1.113). Catalysed by mannosyl-oligosaccharide alpha-1,2-mannosidase: MAN1A2 (128404592), MAN1A1 (128410488), MAN1C1 (128418739).
- (GlcNAc)2 (Man)5 (Asn)1 => (GlcNAc)3 (Man)5 (Asn)1. UDP-N-acetyl-D-glucosamine + G00012 <=> UDP + G00013 (R05983, EC 2.4.1.101). Catalysed by alpha-1,3-mannosyl-glycoprotein beta-1,2-N-acetylglucosaminyltransferase: MGAT1 (128408913).
- (GlcNAc)3 (Man)5 (Asn)1 => (GlcNAc)3 (Man)3 (Asn)1. G00013 + 2 H2O <=> G00014 + 2 alpha-D-Mannose (R05984, EC 3.2.1.114). Catalysed by alpha-mannosidase II: MAN2A2 (128401365), MAN2A1 (128423003).
- (GlcNAc)3 (Man)3 (Asn)1 => (GlcNAc)4 (Man)3 (Asn)1. UDP-N-acetyl-D-glucosamine + G00014 <=> UDP + G00015 (R05985, EC 2.4.1.143). Catalysed by alpha-1,6-mannosyl-glycoprotein beta-1,2-N-acetylglucosaminyltransferase: MGAT2 (128411379).
- (GlcNAc)4 (Man)3 (Asn)1 => Core fucose. GDP-L-fucose + G00015 <=> GDP + Core fucose (R05988, EC 2.4.1.68). Catalysed by glycoprotein 6-alpha-L-fucosyltransferase: FUT8 (128412665).
- Core fucose => (Gal)2 (GlcNAc)4 (LFuc)1 (Man)3 (Asn)1. 2 UDP-D-galactose + Core fucose <=> 2 UDP + G00017 (R05989, EC 2.4.1.38). Catalysed by beta-1,4-galactosyltransferase 1: B4GALT1 (128404702); beta-1,4-galactosyltransferase 2: B4GALT2 (128415889); beta-1,4-galactosyltransferase 3: B4GALT3 (128403630), 128412742.
- (GlcNAc)3 (Man)3 (Asn)1 => (GlcNAc)3 (LFuc)1 (Man)3 (Asn)1. GDP-L-fucose + G00014 <=> GDP + G10770 (R09319, EC 2.4.1.68). Catalysed by glycoprotein 6-alpha-L-fucosyltransferase: FUT8.
- (Gal)1 (GlcNAc)3 (LFuc)1 (Man)3 (Asn)1 => (Gal)1 (GlcNAc)2 (LFuc)1 (Man)3 (Asn)1. G13057 + H2O <=> N-Acetyl-D-glucosamine + G13058 (R09323, EC 3.2.1.52). Catalysed by hexosaminidase: 128401883, HEXD (128407560).
- UDP-N-acetyl-D-glucosamine + N-Acetyl-D-glucosaminyldiphosphodolichol <=> UDP + N,N'-Chitobiosyldiphosphodolichol (R05970, EC 2.4.1.141). Catalysed by beta-1,4-N-acetylglucosaminyltransferase: ALG13 (128406603); beta-1,4-N-acetylglucosaminyltransferase: ALG14 (128415468).
- GDP-D-mannose + N,N'-Chitobiosyldiphosphodolichol <=> GDP + G00003 (R05972, EC 2.4.1.142). Catalysed by beta-1,4-mannosyltransferase: ALG1 (128401512).
- GDP-D-mannose + G00003 <=> GDP + G00004 (R05973, EC 2.4.1.132). Catalysed by alpha-1,3/alpha-1,6-mannosyltransferase: ALG2 (128399846).
- UDP-N-acetyl-D-glucosamine + G00015 <=> UDP + G00020 (R05987, EC 2.4.1.145). Catalysed by alpha-1,3-mannosylglycoprotein beta-1,4-N-acetylglucosaminyltransferase A/B: MGAT4B (128407937), MGAT4A (128411756), MGAT4D (128421074).
- G00005 + GDP-D-mannose <=> G10526 + GDP (R06127, EC 2.4.1.131). Catalysed by alpha-1,2-mannosyltransferase: ALG11 (128409980).
- G10526 + GDP-D-mannose <=> G00006 + GDP (R06128, EC 2.4.1.131). Catalysed by alpha-1,2-mannosyltransferase: ALG11.
- GDP-D-mannose + G00004 <=> GDP + G00005 (R06238, EC 2.4.1.257). Catalysed by alpha-1,3/alpha-1,6-mannosyltransferase: ALG2.
- Dolichyl phosphate D-mannose + G00006 <=> Dolichyl phosphate + G10595 (R06258, EC 2.4.1.258). Catalysed by alpha-1,3-mannosyltransferase: ALG3 (128414843).
- Dolichyl phosphate D-mannose + G10596 <=> Dolichyl phosphate + G10597 (R06260, EC 2.4.1.260). Catalysed by alpha-1,6-mannosyltransferase: ALG12 (128422187).
- Dolichyl phosphate D-mannose + G10597 <=> Dolichyl phosphate + G00007 (R06261, EC 2.4.1.261). Catalysed by alpha-1,2-mannosyltransferase: ALG9 (128402943).

Interactions and regulation (reference wiring, genes placed by orthology)
- Key: -> activation, -| inhibition, => induced expression, =| repressed expression, --- binding, -+- dissociation, ..> indirect effect, -/- lost interaction, ... state change.
- MAN1B1 is linked to MAN1A2/MAN1A1/MAN1C1 (relation type not given)
- MAN1A2/MAN1A1/MAN1C1 is linked to MGAT1 (relation type not given)
- MGAT1 is linked to MAN2A2/MAN2A1 (relation type not given)
- MAN2A2/MAN2A1 is linked to MGAT2 (relation type not given)

Other genes on the map
- ST3GAL3 (128415896): N-acetyllactosaminide alpha-2,3-sialyltransferase (sialyltransferase 6) [K00781; EC 2.4.3.6]
- B4GALNT3 (128422734): beta-1,4-N-acetylgalactosaminyltransferase 3 [K09656; EC 2.4.1.244]
- B4GALNT4 (128417388): beta-1,4-N-acetylgalactosaminyltransferase 4 [K09657; EC 2.4.1.244]
- CHST8 (128419040): carbohydrate 4-sulfotransferase 8 [K09672; EC 2.8.2.-]
- CHST9 (128417535): carbohydrate 4-sulfotransferase 9 [K09673; EC 2.8.2.-]
- HEXA (128401624): beta-hexosaminidase subunit alpha isoform X1 [K12373; EC 3.2.1.52]
- HEXB (128423647): beta-hexosaminidase subunit beta isoform X1 [K12373; EC 3.2.1.52]

Modules complete in this genome
- N-glycosylation by oligosaccharyltransferase (M00072)
